Pentose and glucuronate interconversions - Streptococcus ferus
KEGG pathway sfer00040
Organism: Streptococcus ferus (Prokaryotes > Bacteria > Bacilli > Streptococcus)
Derived from the reference map by orthology, which does not show that the pathway is active here.
Class: Metabolism > Carbohydrate metabolism

Reactions
D-Glucose 1-phosphate => UDP-glucose. UTP + D-Glucose 1-phosphate <=> Diphosphate + UDP-glucose (R00289, EC 2.7.7.9). Catalysed by UTP--glucose-1-phosphate uridylyltransferase: galU (NCTC12278_01737).
3-Dehydro-L-gulonate 6-phosphate => L-Xylulose 5-phosphate. 3-Dehydro-L-gulonate 6-phosphate + H+ <=> L-Xylulose 5-phosphate + CO2 (R07125, EC 4.1.1.85). Catalysed by 3-dehydro-L-gulonate-6-phosphate decarboxylase: ulaD (NCTC12278_01779).
D-Ribulose 5-phosphate <=> D-Xylulose 5-phosphate (R01529, EC 5.1.3.1). Catalysed by ribulose-phosphate 3-epimerase: rpe (NCTC12278_01689).
L-Ribulose 5-phosphate <=> L-Xylulose 5-phosphate (R03244, EC 5.1.3.22). Catalysed by L-ribulose-5-phosphate 3-epimerase: ulaE (NCTC12278_01778).
L-Ribulose 5-phosphate <=> D-Xylulose 5-phosphate (R05850, EC 5.1.3.4). Catalysed by L-ribulose-5-phosphate 4-epimerase: ulaF (NCTC12278_01777).
